Carbohydrate-active enzymes of one genome, by CAZy family (locus or protein name [GenBank protein]).
Glycoside Hydrolases (GH) in 50 proteins; GlycosylTransferases (GT) in 34 proteins; Polysaccharide Lyases (PL) in 2 proteins; Carbohydrate Esterases (CE) in 6 proteins; Carbohydrate-Binding Modules (CBM) in 13 proteins

GH3 (2): MAFF211491_11030 [BCL96651.1]; MAFF211491_13570 (NagZ) [BCL96905.1]
GH5 (2): Egl (fragment) [BAH78990.1]; MAFF211491_34960 (EgL) [BCL99044.1]
GH6+CBM2 (1): MAFF211491_44890 [BCM00036.1]
GH13 (2): MAFF211491_36370 [BCL99185.1]; MAFF211491_36420 [BCL99190.1]
GH15 (1): MAFF211491_17420 [BCL97290.1]
GH18+CBM5 (1): MAFF211491_48470 [BCM00394.1]
GH23 (6): MAFF211491_30440 [BCL98592.1]; MAFF211491_21330 [BCL97681.1]; MAFF211491_10430 [BCL96591.1]; MAFF211491_12660 [BCL96814.1]; MAFF211491_25880 [BCL98136.1]; MAFF211491_04050 [BCL95953.1]
GH23+CBM50 (1): MAFF211491_21880 [BCL97736.1]
GH24 (3): MAFF211491_02700 [BCL95818.1]; MAFF211491_21400 [BCL97688.1]; MAFF211491_11750 [BCL96723.1]
GH28 (4): MAFF211491_41950 (Pgla_1) [BCL99743.1]; MAFF211491_18840 (PehX) [BCL97432.1]; MAFF211491_47650 (Pgla_2) (fragment) [BCM00312.1]; MAFF211491_42440 [BCL99792.1]
GH31 (1): MAFF211491_13700 [BCL96918.1]
GH32 (1): MAFF211491_37690 (ScrB) [BCL99317.1]
GH33 (1): MAFF211491_47120 [BCM00259.1]
GH37 (1): MAFF211491_48450 (TreA) [BCM00392.1]
GH73 (1): MAFF211491_46900 (FlgJ) [BCM00237.1]
GH77 (1): MAFF211491_36380 (MalQ) [BCL99186.1]
GH102 (1): MAFF211491_31070 [BCL98655.1]
GH103 (2): MAFF211491_12160 [BCL96764.1]; MAFF211491_38510 (Hopaj1) [BCL99399.1]
GH104 (1): MAFF211491_19410 [BCL97489.1]
GH135 (1): MAFF211491_33990 [BCL98947.1]
GH166+CE21 (2): MAFF211491_25700 (PelA) [BCL98118.1]; MAFF211491_03170 [BCL95865.1]
GH186 (3): MAFF211491_03990 (OpgD) [BCL95947.1]; MAFF211491_48590 (MdoD) [BCM00406.1]; MAFF211491_31400 (OpgG) [BCL98688.1]
GH191 (1): MAFF211491_25390 [BCL98087.1]
GHnc (4): MAFF211491_31280 [BCL98676.1]; MAFF211491_38200 [BCL99368.1]; MAFF211491_42360 [BCL99784.1]; MAFF211491_18590 [BCL97407.1]
GHnc+GH13 (1): MAFF211491_36430 (GlgE) [BCL99191.1]
GT2 (10): MAFF211491_24990 [BCL98047.1]; MAFF211491_48340 (HmsR) [BCM00381.1]; MAFF211491_46730 [BCM00220.1]; MAFF211491_31410 (OpgH) [BCL98689.1]; MAFF211491_46520 (fragment) [BCM00199.1]; MAFF211491_07380 [BCL96286.1]; MAFF211491_24980 [BCL98046.1]; MAFF211491_16100 [BCL97158.1]; MAFF211491_24970 [BCL98045.1]; MAFF211491_10180 [BCL96566.1]
GT4 (4): MAFF211491_23780 [BCL97926.1]; MAFF211491_40690 [BCL99617.1]; MAFF211491_25650 (PelF) [BCL98113.1]; MAFF211491_40730 [BCL99621.1]
GT5 (1): MAFF211491_36440 (GlgA) [BCL99192.1]
GT9 (3): MAFF211491_08750 (RfaF) [BCL96423.1]; MAFF211491_44370 (Waac2) [BCL99983.1]; MAFF211491_10230 (Waac1) [BCL96571.1]
GT19 (1): MAFF211491_17070 (LpxB) [BCL97255.1]
GT20 (2): MAFF211491_39790 (OtsA) [BCL99527.1]; MAFF211491_43380 (Otsα-1) [BCL99886.1]
GT28 (1): MAFF211491_30730 (MurG) [BCL98621.1]
GT30 (1): MAFF211491_10240 (KdtA) [BCL96572.1]
GT32 (1): MAFF211491_46500 [BCM00197.1]
GT51 (2): MAFF211491_32110 [BCL98759.1]; MAFF211491_30030 (MtgA) [BCL98551.1]
GT83 (2): MAFF211491_16130 [BCL97161.1]; MAFF211491_38930 [BCL99441.1]
GT104 (1): MAFF211491_13590 [BCL96907.1]
GT119 (2): MAFF211491_30740 (FtsW) [BCL98622.1]; MAFF211491_33130 (MrdB) [BCL98861.1]
GT121 (1): MAFF211491_25000 [BCL98048.1]
GT122 (1): MAFF211491_10190 [BCL96567.1]
GTnc (1): MAFF211491_45610 (NfrB) [BCM00108.1]
PL3 (1): MAFF211491_30020 [BCL98550.1]
PLnc (1): MAFF211491_40720 [BCL99620.1]
CE4 (1): MAFF211491_24140 [BCL97962.1]
CE4+GH153 (1): MAFF211491_48350 (HmsF) [BCM00382.1]
CE8 (1): MAFF211491_34910 [BCL99039.1]
CE11 (1): MAFF211491_30660 (LpxC) [BCL98614.1]
CBM32 (1): MAFF211491_48420 [BCM00389.1]
CBM48+GH13 (3): MAFF211491_36400 [BCL99188.1]; MAFF211491_36390 [BCL99187.1]; MAFF211491_36410 (Glgb1) [BCL99189.1]
CBM50 (5): MAFF211491_13630 [BCL96911.1]; MAFF211491_14960 [BCL97044.1]; MAFF211491_38090 [BCL99357.1]; MAFF211491_33070 [BCL98855.1]; MAFF211491_24440 [BCL97992.1]
CBM63 (1): MAFF211491_11520 [BCL96700.1]

Name of this entry: Ralstonia solanacearum MAFF 211491.